A KEGG organism pathway
Organism: Bordetella genomosp. 8 (Prokaryotes > Bacteria > Betaproteobacteria > Bordetella)
Derived from the reference map by orthology, which does not show that the pathway is active here.

[Reactions]
4,5-Dihydroxyphthalate => 3,4-Dihydroxybenzoate. 4,5-Dihydroxyphthalate <=> 3,4-Dihydroxybenzoate + CO2 (R01635, EC 4.1.1.55). Catalysed by 4,5-dihydroxyphthalate decarboxylase: CAL12_03290, CAL12_15630.
4-Hydroxyphthalate => 3-Hydroxybenzoate. 4-Hydroxyphthalate <=> 3-Hydroxybenzoate + CO2 (R05375, EC 4.1.1.55). Catalysed by 4,5-dihydroxyphthalate decarboxylase: CAL12_03290, CAL12_15630.

The pathway described above: Polycyclic aromatic hydrocarbon degradation - Bordetella genomosp. 8
KEGG pathway bgv00624
Class: Metabolism > Xenobiotics biodegradation and metabolism
